# Pyrimidine metabolism - Pseudoliparis swirei (Mariana hadal snailfish)
KEGG pathway pswi00240
Organism: Pseudoliparis swirei (Mariana hadal snailfish) (Eukaryotes > Animals > Fishes > other Teleostei)
Genes are placed on KEGG's reference pathway by orthology. The organism may not use every step.
Class: Metabolism > Nucleotide metabolism

## Pyrimidine degradation, uracil => beta-alanine, thymine => 3-aminoisobutanoate (module M00046, complete in this genome)
Step 1: Uracil <=> 5,6-Dihydrouracil. 5,6-Dihydrouracil + NADP+ <=> Uracil + NADPH + H+ (R00978, EC 1.3.1.2). Catalysed by dihydropyrimidine dehydrogenase (NADP+): dpydb (130198170).
Step 2: 5,6-Dihydrouracil <=> 3-Ureidopropionate. 5,6-Dihydrouracil + H2O <=> 3-Ureidopropionate (R02269, EC 3.5.2.2). Catalysed by dihydropyrimidinase: dpys (130213254).
Step 3: 3-Ureidopropionate => beta-Alanine. 3-Ureidopropionate + H2O <=> beta-Alanine + CO2 + Ammonia (R00905, EC 3.5.1.6). Catalysed by beta-ureidopropionase: upb1 (130196752).
Step 4: New starting compound: Thymine <=> (R)-5,6-Dihydrothymine. (R)-5,6-Dihydrothymine + NADP+ <=> Thymine + NADPH + H+ (R01415, EC 1.3.1.2). Catalysed by dihydropyrimidine dehydrogenase (NADP+): dpydb.
Step 5: (R)-5,6-Dihydrothymine <=> (R)-3-Ureidoisobutyrate. (R)-5,6-Dihydrothymine + H2O <=> (R)-3-Ureidoisobutyrate (R03055, EC 3.5.2.2). Catalysed by dihydropyrimidinase: dpys.
Step 6: (R)-3-Ureidoisobutyrate => (R)-3-Amino-2-methylpropanoate. (R)-3-Ureidoisobutyrate + H2O <=> (R)-3-Amino-2-methylpropanoate + CO2 + Ammonia (R04666, EC 3.5.1.6). Catalysed by beta-ureidopropionase: upb1.

## Pyrimidine deoxyribonucleotide biosynthesis, UDP => dTTP (module M00938, complete in this genome)
Step 1: UDP => dUDP. dUDP + Thioredoxin disulfide + H2O <=> Thioredoxin + UDP (R02018, EC 1.17.4.1). Catalysed by ribonucleoside-diphosphate reductase subunit M1: 130188910, 130210557; ribonucleoside-diphosphate reductase subunit M2: 130211720.
Step 2: dUDP <=> dUTP. ATP + dUDP <=> ADP + dUTP (R02331, EC 2.7.4.6). Catalysed by nucleoside-diphosphate kinase: 130188157, nme3 (130188216), nme4 (130189070), nme7 (130194381), nme6 (130202139), 130203150; adenylate/nucleoside-diphosphate kinase: ak9 (130202598).
Step 3: dUTP => dUMP. dUTP + H2O <=> dUMP + Diphosphate (R02100, EC 3.6.1.23). Catalysed by dUTP diphosphatase: dut (130192676).
Step 4: dUMP => dTMP. dUMP + 5,10-Methylenetetrahydrofolate <=> Dihydrofolate + dTMP (R02101, EC 2.1.1.45). Catalysed by thymidylate synthase: tyms (130206003).
Step 5: dTMP => dTDP. ATP + dTMP <=> ADP + dTDP (R02094, EC 2.7.4.9). Catalysed by dTMP kinase: dtymk (130194268).
Step 6: dTDP <=> dTTP. ATP + dTDP <=> ADP + dTTP (R02093, EC 2.7.4.6). Catalysed by nucleoside-diphosphate kinase: 130188157, nme3, nme4, nme7, nme6, 130203150; adenylate/nucleoside-diphosphate kinase: ak9.

## Pyrimidine ribonucleotide biosynthesis, UMP => UDP/UTP,CDP/CTP (module M00052, complete in this genome)
Step 1: UMP <=> UDP. ATP + UMP <=> ADP + UDP (R00158, EC 2.7.4.14). Catalysed by UMP-CMP kinase: cmpk1 (130198461); UMP-CMP kinase 2, mitochondrial: cmpk2 (130201934).
Step 2: UDP <=> UTP. ATP + UDP <=> ADP + UTP (R00156, EC 2.7.4.6). Catalysed by nucleoside-diphosphate kinase: 130188157, nme3, nme4, nme7, nme6, 130203150; adenylate/nucleoside-diphosphate kinase: ak9.
Step 3: UTP => CTP. ATP + UTP + Ammonia <=> ADP + Orthophosphate + CTP (R00571, EC 6.3.4.2). Catalysed by CTP synthase: ctps1a (130196610), ctps1b (130212782). Alternatively: ATP + UTP + L-Glutamine + H2O <=> ADP + Orthophosphate + CTP + L-Glutamate (R00573, EC 6.3.4.2). Catalysed by CTP synthase: ctps1a, ctps1b.
Step 4: CTP <=> CDP. ATP + CDP <=> ADP + CTP (R00570, EC 2.7.4.6). Catalysed by nucleoside-diphosphate kinase: 130188157, nme3, nme4, nme7, nme6, 130203150; adenylate/nucleoside-diphosphate kinase: ak9.

## Deoxyribonucleotide biosynthesis, ADP/GDP/CDP/UDP => dATP/dGTP/dCTP/dUTP (module M00053, complete in this genome)
Step 1: ADP => dADP. dADP + Thioredoxin disulfide + H2O <=> Thioredoxin + ADP (R02017, EC 1.17.4.1). Catalysed by ribonucleoside-diphosphate reductase subunit M1: 130188910, 130210557; ribonucleoside-diphosphate reductase subunit M2: 130211720.
Step 2: dADP => dATP. ATP + dADP <=> ADP + dATP (R01137, EC 2.7.4.6). Catalysed by nucleoside-diphosphate kinase: 130188157, nme3, nme4, nme7, nme6, 130203150; adenylate/nucleoside-diphosphate kinase: ak9.
Step 3: New starting compound: GDP => dGDP. dGDP + Thioredoxin disulfide + H2O <=> GDP + Thioredoxin (R02019, EC 1.17.4.1). Catalysed by ribonucleoside-diphosphate reductase subunit M1: 130188910, 130210557; ribonucleoside-diphosphate reductase subunit M2: 130211720.
Step 4: dGDP => dGTP. ATP + dGDP <=> ADP + dGTP (R01857, EC 2.7.4.6). Catalysed by nucleoside-diphosphate kinase: 130188157, nme3, nme4, nme7, nme6, 130203150; adenylate/nucleoside-diphosphate kinase: ak9.
Step 5: New starting compound: CDP => dCDP. dCDP + Thioredoxin disulfide + H2O <=> Thioredoxin + CDP (R02024, EC 1.17.4.1). Catalysed by ribonucleoside-diphosphate reductase subunit M1: 130188910, 130210557; ribonucleoside-diphosphate reductase subunit M2: 130211720.
Step 6: dCDP <=> dCTP. ATP + dCDP <=> ADP + dCTP (R02326, EC 2.7.4.6). Catalysed by nucleoside-diphosphate kinase: 130188157, nme3, nme4, nme7, nme6, 130203150; adenylate/nucleoside-diphosphate kinase: ak9.
Step 7: New starting compound: UDP => dUDP. Reaction R02018 (130188910, 130210557, 130211720), as in step 1 of module M00938.
Step 8: dUDP <=> dUTP. Reaction R02331 (130188157, nme3, nme4, nme7, nme6, 130203150, ak9), as in step 2 of module M00938.

## De novo pyrimidine biosynthesis, glutamine (+ PRPP) => UMP (module M00051, partly present)
Step 1: L-Glutamine => Carbamoyl phosphate. 2 ATP + L-Glutamine + HCO3- + H2O <=> 2 ADP + Orthophosphate + L-Glutamate + Carbamoyl phosphate (R00575, EC 6.3.5.5). Catalysed by carbamoyl-phosphate synthase / aspartate carbamoyltransferase / dihydroorotase: cad (130202573).
Step 2: Carbamoyl phosphate => N-Carbamoyl-L-aspartate. Carbamoyl phosphate + L-Aspartate <=> Orthophosphate + N-Carbamoyl-L-aspartate (R01397, EC 2.1.3.2). Catalysed by carbamoyl-phosphate synthase / aspartate carbamoyltransferase / dihydroorotase: cad.
Step 3: N-Carbamoyl-L-aspartate <=> (S)-Dihydroorotate. (S)-Dihydroorotate + H2O <=> N-Carbamoyl-L-aspartate (R01993, EC 3.5.2.3). Catalysed by carbamoyl-phosphate synthase / aspartate carbamoyltransferase / dihydroorotase: cad.
Step 4: (S)-Dihydroorotate <=> Orotate. (S)-Dihydroorotate + Quinone <=> Orotate + Hydroquinone (R01868, EC 1.3.5.2). Catalysed by dihydroorotate dehydrogenase: dhodh (130192831).
Step 5: Orotate + 5-Phospho-alpha-D-ribose 1-diphosphate <=> Orotidine 5'-phosphate. Orotidine 5'-phosphate + Diphosphate <=> Orotate + 5-Phospho-alpha-D-ribose 1-diphosphate (R01870, EC 2.4.2.10). Catalysed by uridine monophosphate synthetase: umps (130208318).
Step 6: Orotidine 5'-phosphate => UMP. Orotidine 5'-phosphate <=> UMP + CO2 (R00965, EC 4.1.1.23). Catalysed by uridine monophosphate synthetase: umps.

## Further reactions
* UMP => Uridine. UMP + H2O <=> Uridine + Orthophosphate (R00963, EC 3.1.3.5). Catalysed by 5'-nucleotidase: nt5c2b (130189680), 130194640, nt5c1aa (130196721), 130202002, 130202486, 130203655, nt5c2l1 (130205440), 130206977; 5'-nucleotidase: nt5e (130202162).
* Uridine => UMP. ATP + Uridine <=> ADP + UMP (R00964, EC 2.7.1.48). Catalysed by uridine kinase: 130193986, uck2b (130197779), uckl1b (130199234), uckl1a (130199468), si:ch211-243j20.2 (130202163), uck1 (130204879).
* Uracil <=> Pseudouridine 5'-phosphate. Uracil + D-Ribose 5-phosphate <=> Pseudouridine 5'-phosphate + H2O (R01055, EC 4.2.1.70). Catalysed by pseudouridylate synthase / pseudouridine kinase: zgc:136858 (130194851).
* Uridine => UMP. UTP + Uridine <=> UDP + UMP (R00967). Catalysed by uridine kinase: 130193986, uck2b, uckl1b, uckl1a, si:ch211-243j20.2, uck1.
* Uridine => UMP. GTP + Uridine <=> GDP + UMP (R00968, EC 2.7.1.48). Catalysed by uridine kinase: 130193986, uck2b, uckl1b, uckl1a, si:ch211-243j20.2, uck1.
* Uridine => UMP. ITP + Uridine <=> IDP + UMP (R00970). Catalysed by uridine kinase: 130193986, uck2b, uckl1b, uckl1a, si:ch211-243j20.2, uck1.
* Uridine <=> Uracil. Uridine + Orthophosphate <=> Uracil + alpha-D-Ribose 1-phosphate (R01876, EC 2.4.2.3). Catalysed by uridine phosphorylase: upp2 (130200016), upp1 (130213259).
* Uridine => UMP. dGTP + Uridine <=> dGDP + UMP (R01880). Catalysed by uridine kinase: 130193986, uck2b, uckl1b, uckl1a, si:ch211-243j20.2, uck1.
* Uridine => UMP. dTTP + Uridine <=> dTDP + UMP (R02097). Catalysed by uridine kinase: 130193986, uck2b, uckl1b, uckl1a, si:ch211-243j20.2, uck1.
* Uridine => UMP. dCTP + Uridine <=> dCDP + UMP (R02327). Catalysed by uridine kinase: 130193986, uck2b, uckl1b, uckl1a, si:ch211-243j20.2, uck1.
* Uridine => UMP. dUTP + Uridine <=> dUDP + UMP (R02332). Catalysed by uridine kinase: 130193986, uck2b, uckl1b, uckl1a, si:ch211-243j20.2, uck1.
* UDP => UMP. UDP + H2O <=> UMP + Orthophosphate (R00155, EC 3.6.1.5, 3.6.1.6). Catalysed by apyrase: entpd1 (130204142), 130213526; ectonucleoside triphosphate diphosphohydrolase 5/6: entpd5a (130201709), 130202667, entpd6 (130209067); soluble calcium-activated nucleotidase 1: cant1a (130189321), cant1b (130190708); ectonucleoside triphosphate diphosphohydrolase 4: entpd4 (130196161), 130196167.
* dUMP => dUDP. ATP + dUMP <=> ADP + dUDP (R02098, EC 2.7.4.9). Catalysed by dTMP kinase: dtymk.
* dUMP => Deoxyuridine. dUMP + H2O <=> Deoxyuridine + Orthophosphate (R02102, EC 3.1.3.5, 3.1.3.89). Catalysed by 5'-nucleotidase: nt5c2b, 130194640, nt5c1aa, 130202002, 130202486, 130203655, nt5c2l1, 130206977; 5'-deoxynucleotidase: hddc2 (130202847); 5'-nucleotidase: nt5e.
* Deoxyuridine => dUMP. ATP + Deoxyuridine <=> ADP + dUMP (R02099, EC 2.7.1.21). Catalysed by thymidine kinase: tk1 (130190710), tk2 (130206880).
* Deoxyuridine <=> Uracil. Deoxyuridine + Orthophosphate <=> Uracil + 2-Deoxy-D-ribose 1-phosphate (R02484, EC 2.4.2.3, 2.4.2.4). Catalysed by uridine phosphorylase: upp2, upp1; thymidine phosphorylase: tymp (130200374).
* dTMP => Thymidine. dTMP + H2O <=> Thymidine + Orthophosphate (R01569, EC 3.1.3.5, 3.1.3.89). Catalysed by 5'-nucleotidase: nt5c2b, 130194640, nt5c1aa, 130202002, 130202486, 130203655, nt5c2l1, 130206977; 5'-deoxynucleotidase: hddc2; 5'-nucleotidase: nt5e.
* Thymidine => dTMP. ATP + Thymidine <=> ADP + dTMP (R01567, EC 2.7.1.21). Catalysed by thymidine kinase: tk1, tk2.
* Thymidine <=> Thymine + 2-Deoxy-D-ribose 1-phosphate. Thymidine + Orthophosphate <=> Thymine + 2-Deoxy-D-ribose 1-phosphate (R01570, EC 2.4.2.4). Catalysed by thymidine phosphorylase: tymp.
* dTDP => dTMP. dTDP + H2O <=> dTMP + Orthophosphate (R02092, EC 3.6.1.5). Catalysed by apyrase: entpd1, 130213526.
* dTTP => dTDP. dTTP + H2O <=> dTDP + Orthophosphate (R02095, EC 3.6.1.5). Catalysed by apyrase: entpd1, 130213526.
* dTTP => dTMP. dTTP + H2O <=> dTMP + Diphosphate (R11323, EC 3.6.1.9, 3.6.1.-). Catalysed by ectonucleotide pyrophosphatase/phosphodiesterase family member 1/3: enpp1 (130202531), 130212017; putative bifunctional nucleoside triphosphate pyrophosphatase / methyltransferase: asmtl (130203200).
* UTP => UDP. UTP + H2O <=> UDP + Orthophosphate (R00159, EC 3.6.1.5). Catalysed by apyrase: entpd1, 130213526.
* UTP => UMP. UTP + H2O <=> UMP + Diphosphate (R00662, EC 3.6.1.9, 3.6.1.-). Catalysed by ectonucleotide pyrophosphatase/phosphodiesterase family member 1/3: enpp1, 130212017; putative bifunctional nucleoside triphosphate pyrophosphatase / methyltransferase: asmtl.
* CTP => CMP. CTP + H2O <=> CMP + Diphosphate (R00515, EC 3.6.1.9, 3.6.1.-). Catalysed by ectonucleotide pyrophosphatase/phosphodiesterase family member 1/3: enpp1, 130212017; putative bifunctional nucleoside triphosphate pyrophosphatase / methyltransferase: asmtl.
* Cytidine => CMP. ATP + Cytidine <=> ADP + CMP (R00513, EC 2.7.1.48). Catalysed by uridine kinase: 130193986, uck2b, uckl1b, uckl1a, si:ch211-243j20.2, uck1.
* CMP => Cytidine. CMP + H2O <=> Cytidine + Orthophosphate (R00511, EC 3.1.3.5, 3.1.3.91). Catalysed by 5'-nucleotidase: nt5c2b, 130194640, nt5c1aa, 130202002, 130202486, 130203655, nt5c2l1, 130206977; 5'-nucleotidase: nt5e; 7-methylguanosine nucleotidase: nt5c3a (130187960), 130188634.
* Cytidine => CMP. UTP + Cytidine <=> UDP + CMP (R00516). Catalysed by uridine kinase: 130193986, uck2b, uckl1b, uckl1a, si:ch211-243j20.2, uck1.
* CMP <=> CDP. ATP + CMP <=> ADP + CDP (R00512, EC 2.7.4.14). Catalysed by UMP-CMP kinase: cmpk1; UMP-CMP kinase 2, mitochondrial: cmpk2.
* CDP => CMP. CDP + H2O <=> CMP + Orthophosphate (R00514, EC 3.6.1.5). Catalysed by apyrase: entpd1, 130213526.
* dCTP => dCMP. dCTP + H2O <=> dCMP + Diphosphate (R01668, EC 3.6.1.12). Catalysed by dCTP diphosphatase: dctpp1 (130190090).
* dCMP => dUMP. dCMP + H2O <=> dUMP + Ammonia (R01663, EC 3.5.4.12). Catalysed by dCMP deaminase: dctd (130190068).
* dCMP => Deoxycytidine. dCMP + H2O <=> Deoxycytidine + Orthophosphate (R01664, EC 3.1.3.5, 3.1.3.89). Catalysed by 5'-nucleotidase: nt5c2b, 130194640, nt5c1aa, 130202002, 130202486, 130203655, nt5c2l1, 130206977; 5'-deoxynucleotidase: hddc2; 5'-nucleotidase: nt5e.
* Deoxycytidine => dCMP. ATP + Deoxycytidine <=> ADP + dCMP (R01666, EC 2.7.1.74). Catalysed by deoxycitidine/deoxyadenosine/deoxyguanosine kinase: dck (130206434).
* dCMP <=> dCDP. ATP + dCMP <=> ADP + dCDP (R01665, EC 2.7.4.14). Catalysed by UMP-CMP kinase: cmpk1; UMP-CMP kinase 2, mitochondrial: cmpk2.
* 2'-Deoxy-5-hydroxymethylcytidine-5'-diphosphate => 2'-Deoxy-5-hydroxymethylcytidine-5'-triphosphate. 2'-Deoxy-5-hydroxymethylcytidine-5'-diphosphate + ATP <=> 2'-Deoxy-5-hydroxymethylcytidine-5'-triphosphate + ADP (R00139, EC 2.7.4.6). Catalysed by nucleoside-diphosphate kinase: 130188157, nme3, nme4, nme7, nme6, 130203150.
* Deoxycytidine => Deoxyuridine. Deoxycytidine + H2O <=> Deoxyuridine + Ammonia (R02485, EC 3.5.4.5). Catalysed by cytidine deaminase: zgc:103586 (130211692).
* Cytidine => CMP. GTP + Cytidine <=> GDP + CMP (R00517, EC 2.7.1.48). Catalysed by uridine kinase: 130193986, uck2b, uckl1b, uckl1a, si:ch211-243j20.2, uck1.
* Cytidine => CMP. dATP + Cytidine <=> dADP + CMP (R01548). Catalysed by uridine kinase: 130193986, uck2b, uckl1b, uckl1a, si:ch211-243j20.2, uck1.
* Cytidine => Uridine. Cytidine + H2O <=> Uridine + Ammonia (R01878, EC 3.5.4.5). Catalysed by cytidine deaminase: zgc:103586.
* Cytidine => CMP. dGTP + Cytidine <=> dGDP + CMP (R02091). Catalysed by uridine kinase: 130193986, uck2b, uckl1b, uckl1a, si:ch211-243j20.2, uck1.
* Cytidine => CMP. dCTP + Cytidine <=> dCDP + CMP (R02371). Catalysed by uridine kinase: 130193986, uck2b, uckl1b, uckl1a, si:ch211-243j20.2, uck1.
* Cytidine => CMP. dUTP + Cytidine <=> dUDP + CMP (R02372). Catalysed by uridine kinase: 130193986, uck2b, uckl1b, uckl1a, si:ch211-243j20.2, uck1.
* CTP => CDP. CTP + H2O <=> CDP + Orthophosphate (R00569, EC 3.6.1.5). Catalysed by apyrase: entpd1, 130213526.
* P1,P4-Bis(5'-uridyl) tetraphosphate => UTP. P1,P4-Bis(5'-uridyl) tetraphosphate + H2O <=> UTP + UMP (R00969, EC 3.6.1.17). Catalysed by bis(5'-nucleosidyl)-tetraphosphatase: nudt2 (130208743).
* Pseudouridine => Pseudouridine 5'-phosphate. ATP + Pseudouridine <=> ADP + Pseudouridine 5'-phosphate (R03315, EC 2.7.1.83). Catalysed by pseudouridylate synthase / pseudouridine kinase: zgc:136858.

## Modules complete in this genome
* Pyrimidine degradation, uracil => beta-alanine, thymine => 3-aminoisobutanoate (M00046)
* Pyrimidine ribonucleotide biosynthesis, UMP => UDP/UTP,CDP/CTP (M00052)
* Deoxyribonucleotide biosynthesis, ADP/GDP/CDP/UDP => dATP/dGTP/dCTP/dUTP (M00053)
* Pyrimidine deoxyribonucleotide biosynthesis, UDP => dTTP (M00938)
